Glycogen metabolism in Dimorphilus gyrociliatus

Class: Glycan biosynthesis. Proteins placed by automatic annotation (unreviewed entries).

Other members. Genes: DGYR_LOCUS330 (A0A7I8V615), DGYR_LOCUS7450 (A0A7I8VT78)
